EMBL GEMs Comamonas terrae NBRC 106524: Purine metabolism
Organism: Comamonas terrae NBRC 106524
4 reactions and 1 gene.
The model file names no subsystems; reactions are grouped by the subsystem or pathway that their identifiers have in BiGG, VMH, KEGG or MetaCyc, so a group may be only a fragment of its pathway.

1. Allantoin transport in via proton symport (ALLTNt2r)
   Allantoin [extracellular space] + H+ [extracellular space] ⇌ Allantoin [cytosol] + H+ [cytosol]
   Genes: Cte04_RS21615 [WP_066483894_1]

2. Deoxyadenosine kinase (DADNK), EC 2.7.1.76
   ATP + Deoxyadenosine → ADP + DAMP + H+  (cytosol)

3. Deoxyguanosine kinase (DGNSK), EC 2.7.1.113, 2.7.1.145, 2.7.1.74
   ATP + Deoxyguanosine → ADP + DGMP + H+  (cytosol)

4. Gnnuc (GNNUC), EC 3.2.2.8
   Guanosine + H2O → Guanine + D-Ribose  (cytosol)